Molybdopterin biosynthesis in Pseudochrobactrum algeriensis

Genome GCF_018436245.1 (Alphaproteobacteria); 12 of 12 orthologous groups present.

- ModA, ABC-type molybdate transport system, periplasmic component (COG0725): KHQ09_RS13415 (WP_213598728.1, 247 aa)
- ModB, ABC-type molybdate transport system, permease component (COG4149): KHQ09_RS13410 (WP_213598726.1, 226 aa)
- ModC, ABC-type molybdate transport system, ATPase component (COG4148): KHQ09_RS13405 (WP_213598724.1, 374 aa)
- MoaA, GTP 3',8-cyclase MoaA (COG2896; EC 4.1.99.22): KHQ09_RS08570 (WP_213597675.1, 329 aa)
- MoaC, Molybdenum cofactor biosynthesis enzyme MoaC (COG0315; EC 4.6.1.17): KHQ09_RS08335 (WP_213597620.1, 158 aa)
- MoaE, Molybdopterin synthase catalytic subunit MoaE (COG0314; EC 2.8.1.12): KHQ09_RS06995 (WP_213597286.1, 158 aa)
- MoaD, Molybdopterin synthase sulfur carrier subunit MoaD (COG1977; EC 2.8.1.12): KHQ09_RS07000 (WP_028233918.1, 85 aa)
- MobA, Molybdopterin-guanine dinucleotide biosynthesis protein A (COG0746; EC 2.7.7.77): KHQ09_RS08560 (WP_213597671.1, 233 aa)
- MobB, Molybdopterin-guanine dinucleotide biosynthesis adapter protein (COG1763): KHQ09_RS08555 (WP_213597669.1, 169 aa)
- ThiF, Molybdopterin biosynthesis adenylyltransferase (COG0476; EC 2.7.7.80): KHQ09_RS02265 (WP_022711630.1, 258 aa)
- MoeA, Molybdopterin Mo-transferase (COG0303; EC 2.10.1.1): KHQ09_RS08330 (WP_213597618.1, 406 aa)
- MoaB, Molybdopterin adenylyltransferase MoaB/MogA (COG0521; EC 2.7.7.75): KHQ09_RS05060 (WP_151158448.1, 182 aa)
